IMP biosynthesis via salvage pathway in Phytohabitans flavus

Class: Purine metabolism. Proteins placed by automatic annotation (unreviewed entries).

Sub-pathway: IMP from hypoxanthine
Step 1 of 1: hypoxanthine phosphoribosyltransferase (EC 2.4.2.8). Genes: hpt (Pflav_067670, A0A6F8Y2S9)
  GMP + diphosphate = guanine + 5-phospho-alpha-D-ribose 1-diphosphate [RHEA:25424]
  IMP + diphosphate = hypoxanthine + 5-phospho-alpha-D-ribose 1-diphosphate [RHEA:17973]
